Pathway: Purine metabolism - Deinococcus ficus
KEGG pathway dfc00230
Organism: Deinococcus ficus (Prokaryotes > Bacteria > Deinococcota > Deinococcus)
Genes are placed on KEGG's reference pathway by orthology. The organism may not use every step.
Class: Metabolism > Nucleotide metabolism

## De novo purine biosynthesis, PRPP + glutamine => IMP (module M00048, complete in this genome)
(1) 5-Phospho-alpha-D-ribose 1-diphosphate + L-Glutamine => 5-Phosphoribosylamine. 5-Phosphoribosylamine + Diphosphate + L-Glutamate <=> L-Glutamine + 5-Phospho-alpha-D-ribose 1-diphosphate + H2O (R01072, EC 2.4.2.14). Catalysed by amidophosphoribosyltransferase: DFI_00820.
(2) 5-Phosphoribosylamine => 5'-Phosphoribosylglycinamide. ATP + 5-Phosphoribosylamine + Glycine <=> ADP + Orthophosphate + 5'-Phosphoribosylglycinamide (R04144, EC 6.3.4.13). Catalysed by phosphoribosylamine---glycine ligase: DFI_07830.
(3) 5'-Phosphoribosylglycinamide => 5'-Phosphoribosyl-N-formylglycinamide. 10-Formyltetrahydrofolate + 5'-Phosphoribosylglycinamide <=> Tetrahydrofolate + 5'-Phosphoribosyl-N-formylglycinamide (R04325, EC 2.1.2.2). Catalysed by phosphoribosylglycinamide formyltransferase 1: DFI_05925.
(4) 5'-Phosphoribosyl-N-formylglycinamide => 2-(Formamido)-N1-(5'-phosphoribosyl)acetamidine. ATP + 5'-Phosphoribosyl-N-formylglycinamide + L-Glutamine + H2O <=> ADP + Orthophosphate + 2-(Formamido)-N1-(5'-phosphoribosyl)acetamidine + L-Glutamate (R04463, EC 6.3.5.3). Catalysed by phosphoribosylformylglycinamidine synthase subunit PurS: DFI_00840; phosphoribosylformylglycinamidine synthase subunit PurQ / glutaminase: DFI_00830; phosphoribosylformylglycinamidine synthase subunit PurL: DFI_00825.
(5) 2-(Formamido)-N1-(5'-phosphoribosyl)acetamidine => Aminoimidazole ribotide. ATP + 2-(Formamido)-N1-(5'-phosphoribosyl)acetamidine <=> ADP + Orthophosphate + Aminoimidazole ribotide (R04208, EC 6.3.3.1). Catalysed by phosphoribosylformylglycinamidine cyclo-ligase: DFI_06055.
(6) Aminoimidazole ribotide => 5-Carboxyamino-1-(5-phospho-D-ribosyl)imidazole. ATP + Aminoimidazole ribotide + HCO3- <=> ADP + Orthophosphate + 5-Carboxyamino-1-(5-phospho-D-ribosyl)imidazole (R07404, EC 6.3.4.18). Catalysed by 5-(carboxyamino)imidazole ribonucleotide synthase: DFI_01555.
(7) 5-Carboxyamino-1-(5-phospho-D-ribosyl)imidazole <=> 1-(5-Phospho-D-ribosyl)-5-amino-4-imidazolecarboxylate (R07405, EC 5.4.99.18). Catalysed by 5-(carboxyamino)imidazole ribonucleotide mutase: DFI_01560.
(8) 1-(5-Phospho-D-ribosyl)-5-amino-4-imidazolecarboxylate <=> 1-(5'-Phosphoribosyl)-5-amino-4-(N-succinocarboxamide)-imidazole. ATP + 1-(5-Phospho-D-ribosyl)-5-amino-4-imidazolecarboxylate + L-Aspartate <=> ADP + Orthophosphate + 1-(5'-Phosphoribosyl)-5-amino-4-(N-succinocarboxamide)-imidazole (R04591, EC 6.3.2.6). Catalysed by phosphoribosylaminoimidazole-succinocarboxamide synthase: DFI_00845.
(9) 1-(5'-Phosphoribosyl)-5-amino-4-(N-succinocarboxamide)-imidazole <=> 1-(5'-Phosphoribosyl)-5-amino-4-imidazolecarboxamide. 1-(5'-Phosphoribosyl)-5-amino-4-(N-succinocarboxamide)-imidazole <=> Fumarate + 1-(5'-Phosphoribosyl)-5-amino-4-imidazolecarboxamide (R04559, EC 4.3.2.2). Catalysed by adenylosuccinate lyase: DFI_09240.
(10) 1-(5'-Phosphoribosyl)-5-amino-4-imidazolecarboxamide => 1-(5'-Phosphoribosyl)-5-formamido-4-imidazolecarboxamide. 10-Formyltetrahydrofolate + 1-(5'-Phosphoribosyl)-5-amino-4-imidazolecarboxamide <=> Tetrahydrofolate + 1-(5'-Phosphoribosyl)-5-formamido-4-imidazolecarboxamide (R04560, EC 2.1.2.3). Catalysed by phosphoribosylaminoimidazolecarboxamide formyltransferase / IMP cyclohydrolase: DFI_04665.
(11) 1-(5'-Phosphoribosyl)-5-formamido-4-imidazolecarboxamide <=> IMP. IMP + H2O <=> 1-(5'-Phosphoribosyl)-5-formamido-4-imidazolecarboxamide (R01127, EC 3.5.4.10). Catalysed by phosphoribosylaminoimidazolecarboxamide formyltransferase / IMP cyclohydrolase: DFI_04665.

## Guanine ribonucleotide biosynthesis, IMP => GDP,GTP (module M00050, complete in this genome)
(1) IMP => Xanthosine 5'-phosphate. IMP + NAD+ + H2O <=> Xanthosine 5'-phosphate + NADH + H+ (R01130, EC 1.1.1.205). Catalysed by IMP dehydrogenase: DFI_11130.
(2) Xanthosine 5'-phosphate => GMP. ATP + Xanthosine 5'-phosphate + Ammonia <=> AMP + Diphosphate + GMP (R01230, EC 6.3.5.2). Catalysed by GMP synthase (glutamine-hydrolysing): DFI_03825. Alternatively: ATP + Xanthosine 5'-phosphate + L-Glutamine + H2O <=> AMP + Diphosphate + GMP + L-Glutamate (R01231, EC 6.3.5.2). Catalysed by GMP synthase (glutamine-hydrolysing): DFI_03825.
(3) GMP <=> GDP. ATP + GMP <=> ADP + GDP (R00332, EC 2.7.4.8). Catalysed by guanylate kinase: DFI_13550.
(4) GDP <=> GTP. ATP + GDP <=> ADP + GTP (R00330, EC 2.7.4.6). Catalysed by nucleoside-diphosphate kinase: DFI_04755.

## Adenine ribonucleotide biosynthesis, IMP => ADP,ATP (module M00049, complete in this genome)
(1) IMP => N6-(1,2-Dicarboxyethyl)-AMP. GTP + IMP + L-Aspartate <=> GDP + Orthophosphate + N6-(1,2-Dicarboxyethyl)-AMP (R01135, EC 6.3.4.4). Catalysed by adenylosuccinate synthase: DFI_01645.
(2) N6-(1,2-Dicarboxyethyl)-AMP => AMP. N6-(1,2-Dicarboxyethyl)-AMP <=> Fumarate + AMP (R01083, EC 4.3.2.2). Catalysed by adenylosuccinate lyase: DFI_09240.
(3) AMP <=> ADP. ATP + AMP <=> 2 ADP (R00127, EC 2.7.4.3). Catalysed by adenylate kinase: DFI_11730.
(4) ADP <=> ATP. ATP + NDP <=> ADP + Nucleoside triphosphate (R00331, EC 2.7.4.6). Catalysed by nucleoside-diphosphate kinase: DFI_04755.

## Deoxyribonucleotide biosynthesis, ADP/GDP/CDP/UDP => dATP/dGTP/dCTP/dUTP (module M00053, complete in this genome)
(1) ADP => dADP. dADP + Thioredoxin disulfide + H2O <=> Thioredoxin + ADP (R02017, EC 1.17.4.1). Catalysed by ribonucleoside-diphosphate reductase alpha chain: DFI_13290, DFI_16675, DFI_18525; ribonucleoside-diphosphate reductase beta chain: DFI_16670.
(2) dADP <=> dATP. ATP + dADP <=> ADP + dATP (R01137, EC 2.7.4.6). Catalysed by nucleoside-diphosphate kinase: DFI_04755.
(3) New starting compound: GDP => dGDP. dGDP + Thioredoxin disulfide + H2O <=> GDP + Thioredoxin (R02019, EC 1.17.4.1). Catalysed by ribonucleoside-diphosphate reductase alpha chain: DFI_13290, DFI_16675, DFI_18525; ribonucleoside-diphosphate reductase beta chain: DFI_16670.
(4) dGDP <=> dGTP. ATP + dGDP <=> ADP + dGTP (R01857, EC 2.7.4.6). Catalysed by nucleoside-diphosphate kinase: DFI_04755.
(5) New starting compound: CDP => dCDP. dCDP + Thioredoxin disulfide + H2O <=> Thioredoxin + CDP (R02024, EC 1.17.4.1). Catalysed by ribonucleoside-diphosphate reductase alpha chain: DFI_13290, DFI_16675, DFI_18525; ribonucleoside-diphosphate reductase beta chain: DFI_16670.
(6) dCDP => dCTP. ATP + dCDP <=> ADP + dCTP (R02326, EC 2.7.4.6). Catalysed by nucleoside-diphosphate kinase: DFI_04755.
(7) New starting compound: UDP => dUDP. dUDP + Thioredoxin disulfide + H2O <=> Thioredoxin + UDP (R02018, EC 1.17.4.1). Catalysed by ribonucleoside-diphosphate reductase alpha chain: DFI_13290, DFI_16675, DFI_18525; ribonucleoside-diphosphate reductase beta chain: DFI_16670.
(8) dUDP => dUTP. ATP + dUDP <=> ADP + dUTP (R02331, EC 2.7.4.6). Catalysed by nucleoside-diphosphate kinase: DFI_04755.

## Adenine ribonucleotide degradation, AMP => Urate (module M00958, partly present)
(1) AMP => IMP. Reaction R00181. No gene is listed for this step.
(2) IMP => Inosine. IMP + H2O <=> Inosine + Orthophosphate (R01126, EC 3.1.3.5). Catalysed by 5'-nucleotidase: DFI_05305; 5'/3'-nucleotidase: DFI_01885; 5'-nucleotidase / UDP-sugar diphosphatase: DFI_17630.
(3) From the substrate of step 1: AMP => Adenosine. AMP + H2O <=> Adenosine + Orthophosphate (R00183, EC 3.1.3.5). Catalysed by 5'-nucleotidase: DFI_05305; 5'/3'-nucleotidase: DFI_01885; 5'-nucleotidase / UDP-sugar diphosphatase: DFI_17630.
(4) Adenosine => Inosine. Adenosine + H2O <=> Inosine + Ammonia (R01560, EC 3.5.4.4). Catalysed by purine-nucleoside/S-methyl-5'-thioadenosine phosphorylase / adenosine deaminase: DFI_02890.
(5) Inosine <=> Hypoxanthine. Inosine + Orthophosphate <=> Hypoxanthine + alpha-D-Ribose 1-phosphate (R01863, EC 2.4.2.1). Catalysed by purine-nucleoside phosphorylase: DFI_09600; purine-nucleoside/S-methyl-5'-thioadenosine phosphorylase / adenosine deaminase: DFI_02890.
(6) Hypoxanthine => Xanthine. Reaction R01768 or R01769. No gene is listed for this step.
(7) Xanthine => Urate. Reaction R02103 or R02107. No gene is listed for this step.

## Guanine ribonucleotide degradation, GMP => Urate (module M00959, partly present)
(1) GMP => Guanosine. GMP + H2O <=> Guanosine + Orthophosphate (R01227, EC 3.1.3.5). Catalysed by 5'-nucleotidase: DFI_05305; 5'/3'-nucleotidase: DFI_01885; 5'-nucleotidase / UDP-sugar diphosphatase: DFI_17630.
(2) Guanosine <=> Guanine. Guanosine + Orthophosphate <=> Guanine + alpha-D-Ribose 1-phosphate (R02147, EC 2.4.2.1). Catalysed by purine-nucleoside phosphorylase: DFI_09600; purine-nucleoside/S-methyl-5'-thioadenosine phosphorylase / adenosine deaminase: DFI_02890.
(3) Guanine => Xanthine. Reaction R01676. No gene is listed for this step.
(4) Xanthine => Urate. Reaction R02103 or R02107. No gene is listed for this step.

## Further reactions
- D-Ribose 5-phosphate => 5-Phospho-alpha-D-ribose 1-diphosphate. ATP + D-Ribose 5-phosphate <=> AMP + 5-Phospho-alpha-D-ribose 1-diphosphate (R01049, EC 2.7.6.1). Catalysed by ribose-phosphate pyrophosphokinase: DFI_04060.
- Adenine => Hypoxanthine. Adenine + H2O <=> Hypoxanthine + Ammonia (R01244, EC 3.5.4.2). Catalysed by adenine deaminase: DFI_12890.
- Hypoxanthine => IMP. IMP + Diphosphate <=> Hypoxanthine + 5-Phospho-alpha-D-ribose 1-diphosphate (R01132, EC 2.4.2.8). Catalysed by hypoxanthine phosphoribosyltransferase: DFI_06040.
- Adenine <=> Deoxyadenosine. Deoxyadenosine + Orthophosphate <=> Adenine + 2-Deoxy-D-ribose 1-phosphate (R02557, EC 2.4.2.1). Catalysed by purine-nucleoside phosphorylase: DFI_09600.
- Deoxyadenosine => dAMP. ATP + Deoxyadenosine <=> ADP + dAMP (R02089, EC 2.7.1.76). Catalysed by deoxyadenosine/deoxycytidine kinase: DFI_13090.
- dAMP <=> dADP. ATP + dAMP <=> ADP + dADP (R01547, EC 2.7.4.3). Catalysed by adenylate kinase: DFI_11730.
- dAMP <=> Deoxyadenosine. dAMP + H2O <=> Deoxyadenosine + Orthophosphate (R02088, EC 3.1.3.5). Catalysed by 5'-nucleotidase: DFI_05305; 5'/3'-nucleotidase: DFI_01885; 5'-nucleotidase / UDP-sugar diphosphatase: DFI_17630.
- Deoxyinosine <=> Hypoxanthine. Deoxyinosine + Orthophosphate <=> Hypoxanthine + 2-Deoxy-D-ribose 1-phosphate (R02748, EC 2.4.2.1). Catalysed by purine-nucleoside phosphorylase: DFI_09600.
- Adenosine <=> Adenine. Adenosine + Orthophosphate <=> Adenine + alpha-D-Ribose 1-phosphate (R01561, EC 2.4.2.1). Catalysed by purine-nucleoside phosphorylase: DFI_09600; purine-nucleoside/S-methyl-5'-thioadenosine phosphorylase / adenosine deaminase: DFI_02890.
- Xanthine => Xanthosine 5'-phosphate. Xanthosine 5'-phosphate + Diphosphate <=> Xanthine + 5-Phospho-alpha-D-ribose 1-diphosphate (R02142, EC 2.4.2.8). Catalysed by hypoxanthine phosphoribosyltransferase: DFI_06040.
- Xanthosine 5'-phosphate => Xanthosine. Xanthosine 5'-phosphate + H2O <=> Xanthosine + Orthophosphate (R02719, EC 3.1.3.5). Catalysed by 5'-nucleotidase: DFI_05305; 5'/3'-nucleotidase: DFI_01885; 5'-nucleotidase / UDP-sugar diphosphatase: DFI_17630.
- Xanthosine <=> Xanthine. Xanthosine + Orthophosphate <=> Xanthine + alpha-D-Ribose 1-phosphate (R02297, EC 2.4.2.1). Catalysed by purine-nucleoside phosphorylase: DFI_09600.
- Guanine => GMP. GMP + Diphosphate <=> Guanine + 5-Phospho-alpha-D-ribose 1-diphosphate (R01229, EC 2.4.2.8). Catalysed by hypoxanthine phosphoribosyltransferase: DFI_06040.
- dGTP => dGMP. dGTP + H2O <=> dGMP + Diphosphate (R01855, EC 3.6.1.-). Catalysed by XTP/dITP diphosphohydrolase: DFI_04875.
- dGMP <=> Deoxyguanosine. dGMP + H2O <=> Deoxyguanosine + Orthophosphate (R01968, EC 3.1.3.5). Catalysed by 5'-nucleotidase: DFI_05305; 5'/3'-nucleotidase: DFI_01885; 5'-nucleotidase / UDP-sugar diphosphatase: DFI_17630.
- dGMP <=> dGDP. ATP + dGMP <=> ADP + dGDP (R02090, EC 2.7.4.8). Catalysed by guanylate kinase: DFI_13550.
- N6-Succino-2-amino-2'-deoxyadenylate => dZMP. N6-Succino-2-amino-2'-deoxyadenylate <=> dZMP + Fumarate (R12851, EC 4.3.2.2). Catalysed by adenylosuccinate lyase: DFI_09240.
- dZMP => dZDP. dZMP + ATP <=> dZDP + ADP (R12852, EC 2.7.4.8). Catalysed by guanylate kinase: DFI_13550.
- dZDP => dZTP. dZDP + ATP <=> dZTP + ADP (R12853, EC 2.7.4.6). Catalysed by nucleoside-diphosphate kinase: DFI_04755.
- Deoxyguanosine <=> Guanine. Deoxyguanosine + Orthophosphate <=> Guanine + 2-Deoxy-D-ribose 1-phosphate (R01969, EC 2.4.2.1). Catalysed by purine-nucleoside phosphorylase: DFI_09600.
- dGTP => Deoxyguanosine. dGTP + H2O <=> Deoxyguanosine + Triphosphate (R01856, EC 3.1.5.1). Catalysed by dGTPase: DFI_10710.
- GTP => Guanosine 3'-diphosphate 5'-triphosphate. ATP + GTP <=> AMP + Guanosine 3'-diphosphate 5'-triphosphate (R00429, EC 2.7.6.5). Catalysed by GTP diphosphokinase / guanosine-3',5'-bis(diphosphate) 3'-diphosphatase: DFI_08545.
- Guanosine 3'-diphosphate 5'-triphosphate <=> Guanosine 3',5'-bis(diphosphate). Guanosine 3'-diphosphate 5'-triphosphate + H2O <=> Guanosine 3',5'-bis(diphosphate) + Orthophosphate (R03409, EC 3.6.1.11, 3.6.1.40). Catalysed by exopolyphosphatase / guanosine-5'-triphosphate,3'-diphosphate pyrophosphatase: DFI_01980.
- Guanosine 3',5'-bis(diphosphate) <=> GDP. Guanosine 3',5'-bis(diphosphate) + H2O <=> GDP + Diphosphate (R00336, EC 3.1.7.2). Catalysed by GTP diphosphokinase / guanosine-3',5'-bis(diphosphate) 3'-diphosphatase: DFI_08545.
- IDP <=> ITP. ATP + IDP <=> ADP + ITP (R00722, EC 2.7.4.6). Catalysed by nucleoside-diphosphate kinase: DFI_04755.
- ITP => IMP. ITP + H2O <=> IMP + Diphosphate (R00720, EC 3.6.1.66). Catalysed by XTP/dITP diphosphohydrolase: DFI_04875.
- ADP-ribose => D-Ribose 5-phosphate. ADP-ribose + H2O <=> AMP + D-Ribose 5-phosphate (R01054, EC 3.6.1.13, 3.6.1.-). Catalysed by ADP-ribose diphosphatase: DFI_01625, DFI_10715.
- alpha-D-Ribose 1-phosphate <=> D-Ribose 5-phosphate (R01057, EC 5.4.2.2, 5.4.2.7). Catalysed by phosphoglucomutase: DFI_09680; phosphopentomutase: DFI_02105.
- XTP => Xanthosine 5'-phosphate. XTP + H2O <=> Xanthosine 5'-phosphate + Diphosphate (R02720, EC 3.6.1.66). Catalysed by XTP/dITP diphosphohydrolase: DFI_04875.
- dIDP <=> dITP. ATP + dIDP <=> ADP + dITP (R03530, EC 2.7.4.6). Catalysed by nucleoside-diphosphate kinase: DFI_04755.
- dITP => 2'-Deoxyinosine 5'-phosphate. dITP + H2O <=> 2'-Deoxyinosine 5'-phosphate + Diphosphate (R03531, EC 3.6.1.66). Catalysed by XTP/dITP diphosphohydrolase: DFI_04875.
- 2',3'-Cyclic AMP => 3'-AMP. 2',3'-Cyclic AMP + H2O <=> 3'-AMP (R03537, EC 3.1.4.16). Catalysed by 2',3'-cyclic-nucleotide 2'-phosphodiesterase / 3'-nucleotidase: DFI_09385; 2',3'-cyclic-nucleotide 2'-phosphodiesterase / phosphoenolpyruvate phosphatase: DFI_09170.
- 3'-AMP => Adenosine. 3'-AMP + H2O <=> Adenosine + Orthophosphate (R01562, EC 3.1.3.6). Catalysed by 2',3'-cyclic-nucleotide 2'-phosphodiesterase / 3'-nucleotidase: DFI_09385; 5'/3'-nucleotidase: DFI_01885.
- 2',3'-Cyclic GMP => Guanosine 3'-phosphate. 2',3'-Cyclic GMP + H2O <=> Guanosine 3'-phosphate (R05135, EC 3.1.4.16). Catalysed by 2',3'-cyclic-nucleotide 2'-phosphodiesterase / 3'-nucleotidase: DFI_09385; 2',3'-cyclic-nucleotide 2'-phosphodiesterase / phosphoenolpyruvate phosphatase: DFI_09170.
- Guanosine 3'-phosphate => Guanosine. Guanosine 3'-phosphate + H2O <=> Guanosine + Orthophosphate (R02148, EC 3.1.3.6). Catalysed by 2',3'-cyclic-nucleotide 2'-phosphodiesterase / 3'-nucleotidase: DFI_09385; 5'/3'-nucleotidase: DFI_01885.
- Sulfate => Adenylyl sulfate. ATP + Sulfate <=> Diphosphate + Adenylyl sulfate (R00529, EC 2.7.7.4). Catalysed by sulfate adenylyltransferase: DFI_17110.
- Adenylyl sulfate => 3'-Phosphoadenylyl sulfate. ATP + Adenylyl sulfate <=> ADP + 3'-Phosphoadenylyl sulfate (R00509, EC 2.7.1.25). Catalysed by adenylylsulfate kinase: DFI_17100.

## Modules complete in this genome
- De novo purine biosynthesis, PRPP + glutamine => IMP (M00048)
- Adenine ribonucleotide biosynthesis, IMP => ADP,ATP (M00049)
- Guanine ribonucleotide biosynthesis, IMP => GDP,GTP (M00050)
- Deoxyribonucleotide biosynthesis, ADP/GDP/CDP/UDP => dATP/dGTP/dCTP/dUTP (M00053)
- PRPP biosynthesis, ribose-5P => PRPP (M00005)
